Pathway: O-Antigen nucleotide sugar biosynthesis - Corynebacterium epidermidicanis
KEGG pathway cei00541
Organism: Corynebacterium epidermidicanis (Prokaryotes > Bacteria > Actinomycetota > Corynebacterium)
The steps and any description are KEGG's general ones. This genome's genes are matched to them by orthology.
Class: Metabolism > Glycan biosynthesis and metabolism

[dTDP-L-Rha biosynthesis, Glc-1P => dTDP-L-Rha (module M00793, complete in this genome)]
1. D-Glucose 1-phosphate => dTDP-glucose. dTTP + D-Glucose 1-phosphate <=> Diphosphate + dTDP-glucose (R02328, EC 2.7.7.24). Catalysed by glucose-1-phosphate thymidylyltransferase: rmlA (CEPID_00745).
2. dTDP-glucose => dTDP-4-oxo-6-deoxy-D-glucose. dTDP-glucose <=> dTDP-4-oxo-6-deoxy-D-glucose + H2O (R06513, EC 4.2.1.46). Catalysed by dTDP-glucose 4,6-dehydratase: rmlB (CEPID_00735).
3. dTDP-4-oxo-6-deoxy-D-glucose <=> dTDP-4-dehydro-beta-L-rhamnose (R06514, EC 5.1.3.13). Catalysed by dTDP-4-dehydrorhamnose 3,5-epimerase: rmlC (CEPID_01700).
4. dTDP-4-dehydro-beta-L-rhamnose => dTDP-L-rhamnose. dTDP-L-rhamnose + NADP+ <=> dTDP-4-dehydro-beta-L-rhamnose + NADPH + H+ (R02777, EC 1.1.1.133). Catalysed by dTDP-4-dehydrorhamnose reductase: CEPID_00740.

[UDP-ManNAcA biosynthesis, UDP-GlcNAc => UDP-ManNAcA (module M01014, complete in this genome)]
1. UDP-N-acetyl-alpha-D-glucosamine <=> UDP-N-acetyl-D-mannosamine (R00420, EC 5.1.3.14). Catalysed by UDP-N-acetylglucosamine 2-epimerase (non-hydrolysing): CEPID_00720, CEPID_02725.
2. UDP-N-acetyl-D-mannosamine => UDP-N-acetyl-D-mannosaminouronate. UDP-N-acetyl-D-mannosamine + 2 NAD+ + H2O <=> UDP-N-acetyl-D-mannosaminouronate + 2 NADH + 2 H+ (R03317, EC 1.1.1.336). Catalysed by UDP-N-acetyl-D-mannosaminuronic acid dehydrogenase: epsD (CEPID_00690).

[Further reactions]
- UDP-glucose => UDP-glucuronate. UDP-glucose + H2O + 2 NAD+ <=> UDP-glucuronate + 2 NADH + 2 H+ (R00286, EC 1.1.1.22). Catalysed by UDPglucose 6-dehydrogenase: CEPID_11380.
- D-Glucose 1-phosphate <=> UDP-glucose. UTP + D-Glucose 1-phosphate <=> Diphosphate + UDP-glucose (R00289, EC 2.7.7.9). Catalysed by UTP--glucose-1-phosphate uridylyltransferase: galU2 (CEPID_04045).
- N-Acetyl-alpha-D-glucosamine 1-phosphate => UDP-N-acetyl-alpha-D-glucosamine. UTP + N-Acetyl-alpha-D-glucosamine 1-phosphate <=> Diphosphate + UDP-N-acetyl-alpha-D-glucosamine (R00416, EC 2.7.7.23). Catalysed by bifunctional UDP-N-acetylglucosamine pyrophosphorylase / glucosamine-1-phosphate N-acetyltransferase: glmU (CEPID_04240).

[Other genes on the map]
- galE (CEPID_07335): UDP-glucose-4-epimerase GalE [K01784; EC 5.1.3.2]
- galE1 (CEPID_11295): nucleoside-diphosphate-sugar epimerase [K01784; EC 5.1.3.2]
- glf (CEPID_11685): UDP-galactopyranose mutase [K01854; EC 5.4.99.9]
- manA (CEPID_03240): mannose-6-phosphate isomerase, type 1 [K01809; EC 5.3.1.8]
- pmmB (CEPID_02810): phosphomannomutase [K01840; EC 5.4.2.8]
- pmmA (CEPID_03230): phosphomannomutase [K01840; EC 5.4.2.8]

[Modules complete in this genome]
- dTDP-L-Rha biosynthesis, Glc-1P => dTDP-L-Rha (M00793)
- UDP-ManNAcA biosynthesis, UDP-GlcNAc => UDP-ManNAcA (M01014)
